Galactose metabolism in Pseudoalteromonas amylolytica

Class: Carbohydrate metabolism. Proteins placed by automatic annotation (unreviewed entries).

Member: UDP-glucose 4-epimerase (EC 5.1.3.2). Genes: BET10_16185 (A0A1S1MWA3)
  UDP-alpha-D-glucose = UDP-alpha-D-galactose [RHEA:22168]
